Pathway: Nitrogen metabolism - Phytobacter ursingii
KEGG pathway kin00910
Organism: Phytobacter ursingii (Prokaryotes > Bacteria > Enterobacteria > Phytobacter)
Genes are placed on KEGG's reference pathway by orthology. The organism may not use every step.
Class: Metabolism > Energy metabolism

Assimilatory nitrate reduction, nitrate => ammonia (module M00531, complete in this genome)
(1) Nitrate <=> Nitrite. Nitrite + Acceptor + H2O <=> Nitrate + Reduced acceptor (R00798, EC 1.7.99.-). Catalysed by nitrate reductase / nitrite oxidoreductase, alpha subunit: narZ (AB182_13375); nitrate reductase / nitrite oxidoreductase, beta subunit: narH (AB182_13370); assimilatory nitrate reductase catalytic subunit: AB182_13405; nitrate reductase gamma subunit: narI (AB182_13360).
(2) Nitrite => Ammonia. Ammonia + 3 NAD+ + 2 H2O <=> Nitrite + 3 NADH + 3 H+ (R00787, EC 1.7.1.15, 1.7.1.4). Catalysed by nitrite reductase [NAD(P)H]: AB182_13410; nitrite reductase (NADH) large subunit: AB182_27530; nitrite reductase (NADH) small subunit: nirD (AB182_27525). Alternatively: Ammonia + 3 NADP+ + 2 H2O <=> Nitrite + 3 NADPH + 3 H+ (R00789, EC 1.7.1.4). Catalysed by nitrite reductase [NAD(P)H]: AB182_13410.

Further reactions
  Nitrogen => Ammonia. 16 ATP + Nitrogen + 8 Reduced ferredoxin + 8 H+ + 16 H2O <=> 16 Orthophosphate + 16 ADP + 8 Oxidized ferredoxin + 2 Ammonia + Hydrogen (R05185, EC 1.18.6.1). Catalysed by nitrogenase molybdenum-iron protein alpha chain: AB182_11895; nitrogenase iron protein NifH: nifH (AB182_11900); nitrogenase molybdenum-iron protein beta chain: AB182_11890.
  Nitrate => Nitrite. Nitrate + Hydroquinone <=> Nitrite + Quinone + H2O (R09497, EC 1.7.5.1). Catalysed by nitrate reductase / nitrite oxidoreductase, alpha subunit: narZ; nitrate reductase / nitrite oxidoreductase, beta subunit: narH; nitrate reductase gamma subunit: narI.
  Carbamoyl phosphate => Carbamate. ATP + Carbamate <=> ADP + Carbamoyl phosphate (R01395, EC 2.7.2.2). Catalysed by carbamate kinase: AB182_26545.
  Ammonia => L-Glutamine. ATP + L-Glutamate + Ammonia <=> ADP + Orthophosphate + L-Glutamine (R00253, EC 6.3.1.2). Catalysed by glutamine synthetase: glnA (AB182_24980).
  L-Glutamate <=> Ammonia. L-Glutamate + NADP+ + H2O <=> 2-Oxoglutarate + Ammonia + NADPH + H+ (R00248, EC 1.4.1.13, 1.4.1.4). Catalysed by glutamate dehydrogenase (NADP+): AB182_10005; glutamate synthase (NADPH) large chain: gltB (AB182_28270); glutamate synthase (NADPH) small chain: AB182_28265.
  L-Glutamine => L-Glutamate. 2 L-Glutamate + NADP+ <=> L-Glutamine + 2-Oxoglutarate + NADPH + H+ (R00114, EC 1.4.1.13). Catalysed by glutamate synthase (NADPH) large chain: gltB; glutamate synthase (NADPH) small chain: AB182_28265.
  CO2 => HCO3-. HCO3- + H+ <=> CO2 + H2O (R10092, EC 4.2.1.1). Catalysed by carbonic anhydrase: AB182_21080.
  Hydroxylamine => Ammonia. Ammonia + NAD+ + H2O <=> Hydroxylamine + NADH + H+ (R00143, EC 1.7.99.1). Catalysed by hydroxylamine reductase: AB182_16705.

Other genes on the map
  AB182_13380: nitrate/nitrite transporter NarK [K02575]
  AB182_13425: NrtA [K15576]
  AB182_13420: nitrate ABC transporter permease [K15577]
  AB182_13415: nitrate ABC transporter ATP-binding protein [K15578; EC 7.3.2.4]

Modules complete in this genome
  Assimilatory nitrate reduction, nitrate => ammonia (M00531)
  Dissimilatory nitrate reduction, nitrate => ammonia (M00530)
  Nitrogen fixation, nitrogen => ammonia (M00175)
